MapMan bin: Coenzyme metabolism > iron-sulfur cluster assembly machinery > cytosolic CIA system > transfer phase > assembly factor (NAR1)
Species: Glycine max
Database: MapMan bin assignment (PLAZA 5.0)
Identifier: 7.11.3.2.4
Parent bin: Coenzyme metabolism > iron-sulfur cluster assembly machinery > cytosolic CIA system > transfer phase

Genes assigned to this bin (2):
- LOC100793974 (protein NAR1)
- LOC100806757 (protein NAR1)
